# TNF
Organism: Canis lupus familiaris
Protein name: Tumor necrosis factor

Receptors in cell-cell communication lists:
1. TNFRSF1A: listed by ConnectomeDB2025; inferred from the human pair; PMID 12887920, 17195449, 19084540, 33495441, 7852363
2. TNFRSF1B: listed by ConnectomeDB2025; inferred from the human pair; PMID 17195449, 19084540, 7664431